Pathway: Butanoate metabolism - Chryseobacterium joostei
KEGG pathway cjt00650
Organism: Chryseobacterium joostei (Prokaryotes > Bacteria > Bacteroidota > Chryseobacterium)
Genes are placed on KEGG's reference pathway by orthology. The organism may not use every step.
Class: Metabolism > Carbohydrate metabolism

## Ketone body biosynthesis, acetyl-CoA => acetoacetate/3-hydroxybutyrate/acetone (module M00088, partly present)
1. Acetyl-CoA <=> Acetoacetyl-CoA. 2 Acetyl-CoA <=> CoA + Acetoacetyl-CoA (R00238, EC 2.3.1.9). Catalysed by acetyl-CoA C-acetyltransferase: EG359_01760, EG359_03955, EG359_15735.
2. Acetoacetyl-CoA + Acetyl-CoA => (S)-3-Hydroxy-3-methylglutaryl-CoA. (S)-3-Hydroxy-3-methylglutaryl-CoA + CoA <=> Acetyl-CoA + H2O + Acetoacetyl-CoA (R01978, EC 2.3.3.10). Catalysed by hydroxymethylglutaryl-CoA synthase: EG359_08525.
3. (S)-3-Hydroxy-3-methylglutaryl-CoA => Acetoacetate + Acetyl-CoA. (S)-3-Hydroxy-3-methylglutaryl-CoA <=> Acetyl-CoA + Acetoacetate (R01360, EC 4.1.3.4). Catalysed by hydroxymethylglutaryl-CoA lyase: EG359_15150.
4. Acetoacetate <=> (R)-3-Hydroxybutanoate. Reaction R01361. No gene is listed for this step.
5. From the product of step 3: Acetoacetate => Acetone. Reaction R01366. No gene is listed for this step.

## Further reactions
Succinate semialdehyde => Succinate. Succinate semialdehyde + NAD+ + H2O <=> Succinate + NADH + H+ (R00713, EC 1.2.1.16). Catalysed by succinate-semialdehyde dehydrogenase / glutarate-semialdehyde dehydrogenase: EG359_12135.
Succinate semialdehyde => Succinate. Succinate semialdehyde + NADP+ + H2O <=> Succinate + NADPH + H+ (R00714, EC 1.2.1.16, 1.2.1.79). Catalysed by succinate-semialdehyde dehydrogenase / glutarate-semialdehyde dehydrogenase: EG359_12135.
Acetoacetate <=> Acetoacetyl-CoA. Succinyl-CoA + Acetoacetate <=> Succinate + Acetoacetyl-CoA (R00410, EC 2.8.3.5). Catalysed by 3-oxoacid CoA-transferase subunit A: EG359_21810; 3-oxoacid CoA-transferase subunit B: EG359_21815.
Succinate <=> Fumarate. Quinone + Succinate <=> Hydroquinone + Fumarate (R02164, EC 1.3.5.1). Catalysed by succinate dehydrogenase flavoprotein subunit: EG359_08855, EG359_12210; succinate dehydrogenase iron-sulfur subunit: EG359_08860, EG359_12205; succinate dehydrogenase cytochrome b subunit: EG359_08850, EG359_12215.
Pyruvate => (S)-2-Acetolactate. (S)-2-Acetolactate + CO2 <=> 2 Pyruvate (R00226, EC 2.2.1.6). Catalysed by acetolactate synthase I/II/III large subunit: ilvB (EG359_21345); acetolactate synthase I/III small subunit: EG359_21350.
Crotonoyl-CoA <=> (S)-3-Hydroxybutanoyl-CoA. (S)-3-Hydroxybutanoyl-CoA <=> Crotonoyl-CoA + H2O (R03026, EC 4.2.1.150). Catalysed by short-chain-enoyl-CoA hydratase: EG359_13280.
(S)-3-Hydroxybutanoyl-CoA <=> Acetoacetyl-CoA. (S)-3-Hydroxybutanoyl-CoA + NAD+ <=> Acetoacetyl-CoA + NADH + H+ (R01975, EC 1.1.1.35). Catalysed by 3-hydroxyacyl-CoA dehydrogenase: EG359_02045.
(S)-3-Hydroxybutanoyl-CoA <=> Acetoacetyl-CoA. (S)-3-Hydroxybutanoyl-CoA + NADP+ <=> Acetoacetyl-CoA + NADPH + H+ (R01976, EC 1.1.1.157). Catalysed by 3-hydroxybutyryl-CoA dehydrogenase: EG359_05420, EG359_17825.
Succinyl-CoA <=> Succinate. Succinyl-CoA + Acetate <=> Acetyl-CoA + Succinate (R10343, EC 2.8.3.18). Catalysed by succinyl-CoA:acetate CoA-transferase: EG359_19665.
